A KEGG organism pathway
Organism: Parvimonas micra (Prokaryotes > Bacteria > other Bacillota > Parvimonas)
The steps and any description are KEGG's general ones. This genome's genes are matched to them by orthology.

Genes
* NW74_01315: tRNA-Met [K14230]
* NW74_02540: tRNA-Met [K14230]
* NW74_06310: tRNA-Met [K14230]
* dnaK (NW74_02810): molecular chaperone DnaK [K04043]
* groEL (NW74_04740): molecular chaperone GroEL [K04077; EC 5.6.1.7]

This pathway is Integrated stress response (ISR) signaling pathway - Parvimonas micra.
KEGG pathway pmic04156
Class: Cellular Processes > Cell growth and death
